Organism: Novosphingobium aromaticivorans DSM 12444. Proteins placed by automatic annotation (unreviewed entries).

Sub-pathway: D-alanine from L-alanine
Step 1 of 1: alanine racemase (EC 5.1.1.1). Genes: Saro_1952 (Q2G6Y1)
  L-alanine = D-alanine [RHEA:20249]

Pathway: D-alanine biosynthesis (amino-acid biosynthesis) in Novosphingobium aromaticivorans DSM 12444.
